Tetrahydrofolate biosynthesis in Duganella sacchari

Class: Cofactor biosynthesis. Proteins placed by automatic annotation (unreviewed entries).

Sub-pathway: 7,8-dihydrofolate from 2-amino-4-hydroxy-6-hydroxymethyl-7,8-dihydropteridine diphosphate and 4-aminobenzoate
Step 1 of 2: dihydropteroate synthase (EC 2.5.1.15). Genes: SAMN05192549_107395 (A0A1M7QPK2)
  (7,8-dihydropterin-6-yl)methyl diphosphate + 4-aminobenzoate = 7,8-dihydropteroate + diphosphate [RHEA:19949]
Step 2 of 2: tetrahydrofolate synthase (EC 6.3.2.17); dihydrofolate synthase (EC 6.3.2.12). Genes: SAMN05192549_101507 (A0A1M7IJ63)
  (6S)-5,6,7,8-tetrahydrofolyl-(gamma-L-Glu)(n) + L-glutamate + ATP = (6S)-5,6,7,8-tetrahydrofolyl-(gamma-L-Glu)(n+1) + ADP + phosphate + H(+) [RHEA:10580]
  7,8-dihydropteroate + L-glutamate + ATP = 7,8-dihydrofolate + ADP + phosphate + H(+) [RHEA:23584]
  10-formyltetrahydrofolyl-(gamma-L-Glu)(n) + L-glutamate + ATP = 10-formyltetrahydrofolyl-(gamma-L-Glu)(n+1) + ADP + phosphate + H(+) [RHEA:51904]
  (6R)-5,10-methylenetetrahydrofolyl-(gamma-L-Glu)(n) + L-glutamate + ATP = (6R)-5,10-methylenetetrahydrofolyl-(gamma-L-Glu)(n+1) + ADP + phosphate + H(+) [RHEA:51912]

Sub-pathway: 5,6,7,8-tetrahydrofolate from 7,8-dihydrofolate
Step 1 of 1: dihydrofolate reductase (EC 1.5.1.3). Genes: SAMN05192549_11939 (A0A1M7RCA9)
  (6S)-5,6,7,8-tetrahydrofolate + NADP(+) = 7,8-dihydrofolate + NADPH + H(+) [RHEA:15009]

Not placed at a step:
Other members. Genes: SAMN05192549_106221 (A0A1M7Q622)
